AGORA2 Silanimonas lenta DSM 16282: Sulfur metabolism
Organism: Silanimonas lenta DSM 16282
4 reactions and 9 genes.

1. Sulfate adenyltransferase (SADT2), EC 2.7.7.4
   ATP + GTP + H2O + sulfate → 5-adenylyl sulfate(2-) + GDP + phosphate + Diphosphate  (cytosol)
   Genes: (g.207277.CDS.1187 or g.207277.CDS.2125) and (g.207277.CDS.2265 or g.207277.CDS.1007)
   MetaNetX MNXR69878

2. sulfite reductase (NADPH2) (SULR), EC 1.8.2.2
   3 H2O + Hydrogen sulfide + 3 NADP+ ⇌ 5 H+ + 3 NADPH + Sulfite  (cytosol)
   Genes: g.207277.CDS.1592 and g.207277.CDS.1129
   MetaNetX MNXR84247

3. AMP,sulfite:thioredoxin-disulfide oxidoreductase(adenosine-5-phosphosulfate-forming) (PAAMOR), EC 1.8.4.10
   H2O + Phosphoadenosine phosphosulfate + Reduced thioredoxin → AMP + 2 H+ + phosphate + Sulfite + Oxidized thioredoxin  (cytosol)
   Genes: g.207277.CDS.1894 and unknown gene
   MetaNetX MNXR81713

4. Thioredoxin reductase (EC 1.8.1.9) (TRDRr)
   H+ + NADPH + Oxidized thioredoxin ⇌ NADP+ + Reduced thioredoxin  (cytosol)
   Genes: g.207277.CDS.2 or g.207277.CDS.1852
   MetaNetX MNXR84310

Genes: g.207277.CDS.1894, g.207277.CDS.1187, g.207277.CDS.2125, g.207277.CDS.2265, g.207277.CDS.1007, g.207277.CDS.1592, g.207277.CDS.1129, g.207277.CDS.2, g.207277.CDS.1852